Organism: Sorghum bicolor
Source: MapMan bin assignment (PLAZA 5.0)

Genes assigned to this bin (4):
- LOC8069687 (helicase-like transcription factor CHR28)
- LOC8054708 (helicase-like transcription factor CHR28)
- LOC8074750 (helicase-like transcription factor CHR28)
- LOC110436507 (helicase-like transcription factor CHR28)

MapMan bin: Chromatin organisation > nucleosome remodeling > other chromatin remodeling activities > Rad5/16-like group > chromatin remodeling factor (Ris1)
Identifier: 12.4.8.3.3
Parent bin: Chromatin organisation > nucleosome remodeling > other chromatin remodeling activities > Rad5/16-like group
